Organism: Crassostrea virginica. Proteins placed by automatic annotation (unreviewed entries).

Member: 3-hydroxyisobutyrate dehydrogenase (EC 1.1.1.31). Genes: LOC111124057 (A0A8B8D552)
  3-hydroxy-2-methylpropanoate + NAD(+) = 2-methyl-3-oxopropanoate + NADH + H(+) [RHEA:17681]
Member: 3-hydroxyisobutyryl-CoA hydrolase (EC 3.1.2.4). Genes: LOC111116870 (A0A8B8C7B6), LOC111118132 (A0A8B8CDC7)
  3-hydroxy-2-methylpropanoyl-CoA + H2O = 3-hydroxy-2-methylpropanoate + CoA + H(+) [RHEA:20888]

Pathway: L-valine degradation (amino-acid degradation) in Crassostrea virginica.
